RNA polymerase in Acidipropionibacterium acidipropionici ATCC 4875

Genome GCF_000310065.1 (Actinomycetota); 7 of 16 orthologous groups present.

- RpoA, DNA-directed RNA polymerase, alpha subunit/40 kD subunit (COG0202): PACID_RS12420 (WP_015071206.1, 341 aa)
- RpoB, DNA-directed RNA polymerase, beta subunit/140 kD subunit (COG0085): PACID_RS12695 (WP_015071265.1, 1160 aa)
- RpoC, DNA-directed RNA polymerase, beta' subunit/160 kD subunit (COG0086): PACID_RS12690 (WP_015071264.1, 1292 aa)
- RpoD, DNA-directed RNA polymerase, sigma subunit (sigma70/sigma32) (COG0568): PACID_RS07905 (WP_015070326.1, 312 aa), PACID_RS07910 (WP_036938462.1, 474 aa), PACID_RS17260 (WP_015071604.1, 1036 aa)
- RpoE, DNA-directed RNA polymerase specialized sigma subunit, sigma24 family (COG1595): PACID_RS05390 (WP_148279513.1, 160 aa), PACID_RS09720 (WP_028700569.1, 221 aa), PACID_RS13665 (WP_015071457.1, 181 aa), PACID_RS16405 (WP_015072017.1, 194 aa)
- RpoZ, DNA-directed RNA polymerase, subunit K/omega (COG1758): PACID_RS08685 (WP_015070476.1, 114 aa)
- FliA, DNA-directed RNA polymerase specialized sigma subunit (COG1191): PACID_RS09095 (WP_015070559.1, 276 aa)
Not found in this genome: RpoE (COG3343), RpoEps (COG5503), RpoF (COG1460), RpoN (COG1508), RPB5 (COG2012), RPB7 (COG1095), RPB9 (COG1594), RPB11 (COG1761), RPC10 (COG1996)
